Organism: Aliikangiella coralliicola. Proteins placed by automatic annotation (unreviewed entries).

Sub-pathway: UDP from UMP (UMPK route)
Step 1 of 1: UMP kinase (EC 2.7.4.22). Genes: pyrH (FLL46_17270, A0A545UB38)
  UMP + ATP = UDP + ADP [RHEA:24400]

Sub-pathway: CTP from UDP
Step 2 of 2: CTP synthase (glutamine hydrolyzing) (EC 6.3.4.2). Genes: pyrG (FLL46_26650, A0A545TSV0)
  UTP + L-glutamine + ATP + H2O = CTP + L-glutamate + ADP + phosphate + 2 H(+) [RHEA:26426]
  L-glutamine + H2O = L-glutamate + NH4(+) [RHEA:15889]
  UTP + NH4(+) + ATP = CTP + ADP + phosphate + 2 H(+) [RHEA:16597]

Pathway: CTP biosynthesis via de novo pathway (pyrimidine metabolism) in Aliikangiella coralliicola.
